Organism: Tessaracoccus oleiagri. Proteins placed by automatic annotation (unreviewed entries).

Sub-pathway: menaquinol from 1,4-dihydroxy-2-naphthoate
Step 1 of 2: 1,4-dihydroxy-2-naphthoate polyprenyltransferase (EC 2.5.1.74). Genes: menA (SAMN04488242_1704, A0A1G9KLW8)
  an all-trans-polyprenyl diphosphate + 1,4-dihydroxy-2-naphthoate + H(+) = a 2-demethylmenaquinol + CO2 + diphosphate [RHEA:26478]
Step 2 of 2: demethylmenaquinone methyltransferase (EC 2.1.1.163). Genes: menG (SAMN04488242_1708, A0A1G9KL13)
  a 2-demethylmenaquinol + S-adenosyl-L-methionine = a menaquinol + S-adenosyl-L-homocysteine + H(+) [RHEA:42640]

Not placed at a step:
Member: o-succinylbenzoate synthase (EC 4.2.1.113). Genes: menC (SAMN04488242_1705, A0A1G9KM33)
  (1R,6R)-6-hydroxy-2-succinyl-cyclohexa-2,4-diene-1-carboxylate = 2-succinylbenzoate + H2O [RHEA:10196]
Member: 2-succinyl-5-enolpyruvyl-6-hydroxy-3-cyclohexene-1-carboxylic-acid synthase (EC 2.2.1.9). Genes: menD (SAMN04488242_1706, A0A1G9KM06)
  isochorismate + 2-oxoglutarate + H(+) = 5-enolpyruvoyl-6-hydroxy-2-succinyl-cyclohex-3-ene-1-carboxylate + CO2 [RHEA:25593]
Member: 1,4-dihydroxy-2-naphthoyl-CoA synthase (EC 4.1.3.36). Genes: menB (SAMN04488242_0216, A0A1G9HBZ4)
  2-succinylbenzoyl-CoA + H(+) = 1,4-dihydroxy-2-naphthoyl-CoA + H2O [RHEA:26562]

Pathway: menaquinone biosynthesis (quinol/quinone metabolism) in Tessaracoccus oleiagri.
